Nitrogen metabolism in Candidatus Melainabacteria bacterium js4906-23-3 S14 33 15 (metagenomic species pangenome msp_1745)
Subsystem of Gut microbiome atlas model msp_1745, a genome-scale metabolic model of Candidatus Melainabacteria bacterium js4906-23-3 S14 33 15 (metagenomic species pangenome msp_1745). It holds 3 reactions.
The model file names no subsystems; reactions are grouped by the subsystem or pathway that their identifiers have in BiGG, VMH, KEGG or MetaCyc, so a group may be only a fragment of its pathway.

1. Carbonic acid hydro-lyase (rxn00102), EC 4.2.1.1
   H+ + H2CO3 ⇌ H2O + CO2  (cytosol)

2. Ammonia:(acceptor) oxidoreductase (rxn00109), EC 1.7.1.10, 1.7.99.1
   NADH + 2 H+ + Hydroxylamine → H2O + NAD + NH3  (cytosol)

3. Nitrile aminohydrolase (rxn00388), EC 3.5.5.1, 3.5.5.2, 3.5.5.5, 3.5.5.7
   2 H2O + R-CN ⇌ NH3 + Carboxylic acid  (cytosol)